2-deoxy-D-ribose 1-phosphate degradation in Mycobacterium senuense

Class: Carbohydrate degradation. Proteins placed by automatic annotation (unreviewed entries).

Sub-pathway: D-glyceraldehyde 3-phosphate and acetaldehyde from 2-deoxy-alpha-D-ribose 1-phosphate
Step 2 of 2: deoxyribose-phosphate aldolase (EC 4.1.2.4). Genes: deoC (MSEN_37720, A0A7I9XPY7)
  2-deoxy-D-ribose 5-phosphate = D-glyceraldehyde 3-phosphate + acetaldehyde [RHEA:12821]
